Organism: Methylomagnum ishizawai. Proteins placed by automatic annotation (unreviewed entries).

Member: enoyl-[acyl-carrier-protein] reductase (NADH) (EC 1.3.1.9). Genes: SAMN02949497_4472 (A0A1Y6D381)
  a 2,3-saturated acyl-[ACP] + NAD(+) = a (2E)-enoyl-[ACP] + NADH + H(+) [RHEA:10240]
Member: beta-ketoacyl-[acyl-carrier-protein] synthase III (EC 2.3.1.180). Genes: fabH (SAMN02949497_2232, A0A1Y6D1Z7)
  malonyl-[ACP] + acetyl-CoA + H(+) = 3-oxobutanoyl-[ACP] + CO2 + CoA [RHEA:12080]
Member: 3-hydroxyacyl-[acyl-carrier-protein] dehydratase (EC 4.2.1.59); trans-2-decenoyl-[acyl-carrier-protein] isomerase (EC 5.3.3.14). Genes: fabA (SAMN02949497_0844, A0A1Y6CTD8)
  a (3R)-hydroxyacyl-[ACP] = a (2E)-enoyl-[ACP] + H2O [RHEA:13097]
  (3R)-hydroxydecanoyl-[ACP] = (2E)-decenoyl-[ACP] + H2O [RHEA:41860]
  (2E)-decenoyl-[ACP] = (3Z)-decenoyl-[ACP] [RHEA:23568]
Member: 3-oxoacyl-[acyl-carrier-protein] reductase (EC 1.1.1.100). Genes: SAMN02949497_2234 (A0A1Y6D4K9)
  a (3R)-hydroxyacyl-[ACP] + NADP(+) = a 3-oxoacyl-[ACP] + NADPH + H(+) [RHEA:17397]
Member: beta-ketoacyl-[acyl-carrier-protein] synthase I (EC 2.3.1.41). Genes: SAMN02949497_0845 (A0A1Y6CSG6)
  a fatty acyl-[ACP] + malonyl-[ACP] + H(+) = a 3-oxoacyl-[ACP] + holo-[ACP] + CO2 [RHEA:22836]
  (3Z)-decenoyl-[ACP] + malonyl-[ACP] + H(+) = 3-oxo-(5Z)-dodecenoyl-[ACP] + holo-[ACP] + CO2 [RHEA:54940]
Member: beta-ketoacyl-[acyl-carrier-protein] synthase I (EC 2.3.1.41); beta-ketoacyl-[acyl-carrier-protein] synthase II (EC 2.3.1.179). Genes: SAMN02949497_2236 (A0A1Y6CX33), SAMN02949497_2628 (A0A1Y6CYF7)
  a fatty acyl-[ACP] + malonyl-[ACP] + H(+) = a 3-oxoacyl-[ACP] + holo-[ACP] + CO2 [RHEA:22836]
  (9Z)-hexadecenoyl-[ACP] + malonyl-[ACP] + H(+) = 3-oxo-(11Z)-octadecenoyl-[ACP] + holo-[ACP] + CO2 [RHEA:55040]
Other members. Genes: SAMN02949497_0575 (A0A1Y6CRP4), acpP (SAMN02949497_2235, A0A1Y6CX93), SAMN02949497_0529 (A0A1Y6D3H5), SAMN02949497_0527 (A0A1Y6D4B3), SAMN02949497_0531 (A0A1Y6D4I7), SAMN02949497_0530 (A0A1Y6D500), SAMN02949497_4139 (A0A1Y6D7H0), SAMN02949497_0532 (A0A1Y6DB35), SAMN02949497_0534 (A0A1Y6DBM1)

Pathway: fatty acid biosynthesis (lipid metabolism) in Methylomagnum ishizawai.
